Nucleotides and nucleic acids in Streptococcus halotolerans HTS9
Subsystem of EMBL GEMs Streptococcus halotolerans HTS9, a genome-scale metabolic model of Streptococcus halotolerans HTS9. It holds 10 reactions and 3 genes.
The model file names no subsystems; reactions are grouped by the subsystem or pathway that their identifiers have in BiGG, VMH, KEGG or MetaCyc, so a group may be only a fragment of its pathway.

- H2O + 3'-AMP → Adenosine + Phosphate in the cytosol. 3  nucleotidase  3  AMP (EC 3.1.3.6), encoded by WP_062711245.1.
- H2O + 3'-UMP → Phosphate + Uridine in the cytosol. 3  nucleotidase  3  UMP (EC 3.1.3.6), encoded by WP_062711245.1.
- H2O + 3'-cmp → Cytidine + Phosphate in the cytosol. 3  nucleotidase  3  cMP (EC 3.1.3.6), encoded by WP_062711245.1.
- H2O + 3'-GMP → Guanosine + Phosphate in the cytosol. 3  nucleotidase  guanosine 3  phosphate (EC 3.1.3.6), encoded by WP_062711245.1.
- ATP + Deoxycytidine → ADP + DCMP + H+ in the cytosol. Deoxycytidine kinase (EC 2.7.1.145, 2.7.1.213, 2.7.1.74), encoded by WP_062708100.1.
- GTP + NAD+ → GDP + H+ + NADP+ in the cytosol. NAD kinase  GTP (EC 2.7.1.23), encoded by WP_062708377.1.
- DATP + NAD+ → DADP + H+ + NADP+ in the cytosol. NAD kinase  dATP (EC 2.7.1.23), encoded by WP_062708377.1.
- DGTP + NAD+ → DGDP + H+ + NADP+ in the cytosol. NAD kinase  dGTP (EC 2.7.1.23), encoded by WP_062708377.1.
- DCTP + NAD+ → DCDP + H+ + NADP+ in the cytosol. NAD kinase  dCTP (EC 2.7.1.23), encoded by WP_062708377.1.
- DTTP + NAD+ → DTDP + H+ + NADP+ in the cytosol. NAD kinase  dTTP (EC 2.7.1.23), encoded by WP_062708377.1.

Genes: WP_062711245.1, WP_062708100.1, WP_062708377.1